Anaplerotic Reactions in Parageobacillus toebii NBRC 107807
Subsystem of EMBL GEMs Parageobacillus toebii NBRC 107807, a genome-scale metabolic model of Parageobacillus toebii NBRC 107807. It holds 6 reactions and 6 genes.
The model file names no subsystems; reactions are grouped by the subsystem or pathway that their identifiers have in BiGG, VMH, KEGG or MetaCyc, so a group may be only a fragment of its pathway.

reaction | equation | compartment | EC | gene rule | PMID
ICL: Isocitrate lyase | Isocitrate → Glyoxylate + Succinate | cytosol | 4.1.3.1 | WP_062753880.1 | -
MALS: Malate synthase | Acetyl-CoA + Glyoxylate + H2O → Coenzyme A + H+ + L-Malate | cytosol | 2.3.3.9 | JTI59_RS09960 [WP_062756012_1] | -
ME1: Malic enzyme (NAD) | L-Malate + Nicotinamide adenine dinucleotide → CO2 + Nicotinamide adenine dinucleotide - reduced + Pyruvate | cytosol | 1.1.1.39 | WP_062756010.1 | -
ME2: Malic enzyme (NADP) | L-Malate + Nicotinamide adenine dinucleotide phosphate → CO2 + Nicotinamide adenine dinucleotide phosphate - reduced + Pyruvate | cytosol | 1.1.1.40 | WP_062755373.1 or WP_062756010.1 | -
PPA: Inorganic diphosphatase | H2O + Diphosphate → H+ + 2 Phosphate | cytosol | 3.6.1.1 | JTI59_RS08385 [WP_015864326_1] | -
PPCK: Phosphoenolpyruvate carboxykinase | ATP + Oxaloacetate → ADP + CO2 + Phosphoenolpyruvate | cytosol | 4.1.1.49 | pckA [WP_062755056_1] | -

Genes: WP_062753880.1, JTI59_RS09960, WP_062756010.1, WP_062755373.1, JTI59_RS08385, pckA